Organism: Xenopus tropicalis

Inferred computationally, by protein orthology, from the curated human pathway; names of forms and residue numbers follow that pathway's proteins.

Steps in order:

Step 1: IGF1,2:p-Y1161,1165,1166-IGF1R binds IRS2
Inputs: IRS2 [cytosol] + IGF1,2:p-3Y-IGF1R [plasma membrane]
Outputs: IGF1,2:p-IGF1R:IRS2 [plasma membrane]
Where:
  IGF1,2:p-3Y-IGF1R = complex of p-Y1161,1165,1166-IGF1R, IGF1,2
  p-Y1161,1165,1166-IGF1R = complex of 2 IGF1R(31-736) (igf1r), 2 p-Y1161,Y1165,Y1166-IGF1R(741-1367) (igf1r)
  p-Y1161,Y1165,Y1166-IGF1R(741-1367) (igf1r): with O4'-phospho-L-tyrosine at 1161, O4'-phospho-L-tyrosine at 1165, O4'-phospho-L-tyrosine at 1166
  IGF1,2 = any of IGF1, IGF2(25-91)
  IGF1,2:p-IGF1R:IRS2 = complex of IGF1,2:p-3Y-IGF1R, IRS2
References, PMID: 8662806, 9852124
Follows, from another pathway: IGF1,2:IGF1R autophosphorylates
Leads to: step 3

Step 2: IGF1,2:p-Y1161,1165,1166-IGF1R binds IRS1,4
Inputs: IGF1,2:p-3Y-IGF1R + IRS1
Outputs: IGF1,2:p-IGF1R:IRS1,4
Takes place in: plasma membrane
Where:
  IGF1,2:p-IGF1R:IRS1,4 = complex of IGF1,2:p-3Y-IGF1R, IRS1
References, PMID: 7541045, 15182363, 17408801, 11557037, 9553137, 10531310, 7559478
Follows, from another pathway: IGF1,2:IGF1R autophosphorylates
Leads to: step 3

Step 3: IGF1,2:p-Y1161,1165,1166-IGF1R phosphorylates IRS1,2,4
Inputs: ATP [cytosol] + IGF1,2:p-IGF1R:IRS1,2,4 [plasma membrane]
Outputs: ADP [cytosol] + IGF1,2:p-IGF1R:p-IRS1,2,4 [plasma membrane]
Enzyme or catalyst: IGF1,2:p-IGF1R:IRS1,2,4 [plasma membrane], protein tyrosine kinase activity (active unit: p-Y1161,1165,1166-IGF1R) (EC 2.7.10.2)
Where:
  IGF1,2:p-IGF1R:IRS1,2,4 = complex of IGF1,2:p-3Y-IGF1R, IRS1,2,4
  IRS1,2,4 = any of IRS1, IRS2
  IGF1,2:p-IGF1R:p-IRS1,2,4 = complex of p-IRS1,2,4, IGF1,2:p-3Y-IGF1R
  p-IRS1,2,4 = any of p-6Y-IRS1, p-Y-IRS2
  p-6Y-IRS1: with O4'-phospho-L-tyrosine at 612, O4'-phospho-L-tyrosine at 896, O4'-phospho-L-tyrosine at 1179, O4'-phospho-L-tyrosine at 662, O4'-phospho-L-tyrosine at 732, O4'-phospho-L-tyrosine at 941
  p-Y-IRS2: with O4'-phospho-L-tyrosine
References, PMID: 17408801, 9852124, 11316748, 9553137, 14712218, 16754202, 9832424, 8530377, 12639902, 9003010, 7876259
Leads on, in another pathway, to: p-Y-IRS1,p-Y-IRS2 bind PI3K

Participating genes (sub-pathways included) (37): A0A803JX40, fgf1, fgf10, fgf16, fgf19, fgf2, fgf22, fgf23.2, fgf3, fgf4, fgf5, fgf6, fgf8, fgf9, fgfr1, fgfr2, fgfr3, fgfr4, flt3, frs2, gab1, gab2, grb2, igf1, igf1r, igf2, irs1, kl, klb, pde3b, pdpk1, pik3ca, pik3cb, pik3r1, pik3r2, ptpn11, sos1

Name of the pathway: IRS-related events triggered by IGF1R
Reactome R-XTR-2428928

Part of: IGF1R signaling cascade
Contains the pathways:
- IRS-mediated signalling

References, PMID: 18927274, 21042815, 22649417, 17598937, 20975071, 20098959